AGORA2 Sneathia amnii SN35: Pyrimidine synthesis
Organism: Sneathia amnii SN35
15 reactions and 8 genes.

1. Uridine Kinase (ATP:Uridine), EC 2.7.1.213, 2.7.1.48
   ATP + Uridine → ADP + H+ + UMP  (cytosol)
   Genes: udk

2. cytidine kinase (dCTP:Cytidine), EC 2.7.1.48
   Cytidine + dCTP → CMP + dCDP + H+  (cytosol)
   Genes: udk

3. cytidine kinase (dUTP:Cytidine), EC 2.7.1.48
   Cytidine + dUTP → CMP + dUDP + H+  (cytosol)
   Genes: udk

4. cytidine kinase (dATP:Cytidine), EC 2.7.1.48
   Cytidine + dATP → CMP + dADP + H+  (cytosol)
   Genes: udk

5. cytidine kinase (dGTP:Cytidine), EC 2.7.1.48
   Cytidine + dGTP → CMP + dGDP + H+  (cytosol)
   Genes: udk

6. cytidine kinase (dTTP:Cytidine), EC 2.7.1.48
   Cytidine + dTTP → CMP + dTDP + H+  (cytosol)
   Genes: udk

7. uridine kinase (GTP:Uridine), EC 2.7.1.48
   GTP + Uridine → GDP + H+ + UMP  (cytosol)
   Genes: udk

8. uridine kinase (ITP:Uridine), EC 2.7.1.48
   ITP(3-) + Uridine → H+ + IDP(3-) + UMP  (cytosol)
   Genes: udk

9. uridine kinase (UTP:Uridine), EC 2.7.1.48
   Uridine + UTP → H+ + UDP + UMP  (cytosol)
   Genes: udk

10. uridine kinase (dCTP:Uridine), EC 2.7.1.48
   dCTP + Uridine → dCDP + H+ + UMP  (cytosol)
   Genes: udk

11. uridine kinase (dUTP:Uridine), EC 2.7.1.48
   dUTP + Uridine → dUDP + H+ + UMP  (cytosol)
   Genes: udk

12. uridine kinase (dATP:Uridine), EC 2.7.1.48
   dATP + Uridine → dADP + H+ + UMP  (cytosol)
   Genes: udk

13. uridine kinase (dGTP:Uridine), EC 2.7.1.48
   dGTP + Uridine → dGDP + H+ + UMP  (cytosol)
   Genes: udk

14. uridine kinase (dTTP:Uridine), EC 2.7.1.48
   dTTP + Uridine → dTDP + H+ + UMP  (cytosol)
   Genes: udk

15. yUMP synthetase, EC 4.2.1.70
   alpha-D-Ribose 5-phosphate + uracil ⇌ H2O + Pseudouridine 5-phosphate  (cytosol)
   Genes: (truB and (truA or VC03_RS03620)) or ((VC03_RS05800 or VC03_RS01905) and VC03_RS03290 and VC03_RS06320)